L-isoleucine biosynthesis in Faecalibaculum rodentium

Class: Amino-acid biosynthesis. Proteins placed by automatic annotation (unreviewed entries).

Sub-pathway: 2-oxobutanoate from L-threonine
Step 1 of 1: threonine ammonia-lyase (EC 4.3.1.19). Genes: AALO17_23720 (A0A140DXX9)
  L-threonine = 2-oxobutanoate + NH4(+) [RHEA:22108]

Sub-pathway: L-isoleucine from 2-oxobutanoate
Step 1 of 4: acetolactate synthase (EC 2.2.1.6). Genes: AALO17_23760 (A0A140DXY3), AALO17_23770 (A0A140DXY4)
  2 pyruvate + H(+) = (2S)-2-acetolactate + CO2 [RHEA:25249]
Step 2 of 4: ketol-acid reductoisomerase (NADP(+)) (EC 1.1.1.86); ketol-acid reductoisomerase [NAD(P)(+)] (EC 1.1.1.383). Genes: ilvC (AALO17_23750, A0A140DXY2)
  (2R)-2,3-dihydroxy-3-methylbutanoate + NADP(+) = (2S)-2-acetolactate + NADPH + H(+) [RHEA:22068]
  (2R,3R)-2,3-dihydroxy-3-methylpentanoate + NADP(+) = (S)-2-ethyl-2-hydroxy-3-oxobutanoate + NADPH + H(+) [RHEA:13493]
Step 3 of 4: dihydroxy-acid dehydratase (EC 4.2.1.9). Genes: ilvD (AALO17_23740, A0A140DXY1)
  (2R,3R)-2,3-dihydroxy-3-methylpentanoate = (S)-3-methyl-2-oxopentanoate + H2O [RHEA:27694]
  (2R)-2,3-dihydroxy-3-methylbutanoate = 3-methyl-2-oxobutanoate + H2O [RHEA:24809]
Step 4 of 4: branched-chain-amino-acid transaminase (EC 2.6.1.42). Genes: AALO17_05860 (A0A140DSU3)
  L-leucine + 2-oxoglutarate = 4-methyl-2-oxopentanoate + L-glutamate [RHEA:18321]
  L-valine + 2-oxoglutarate = 3-methyl-2-oxobutanoate + L-glutamate [RHEA:24813]
  L-isoleucine + 2-oxoglutarate = (S)-3-methyl-2-oxopentanoate + L-glutamate [RHEA:24801]
